KDO(2)-lipid A biosynthesis in Paraburkholderia lacunae

Class: Glycolipid biosynthesis. Proteins placed by automatic annotation (unreviewed entries).

Other members. Genes: acpP (DLM46_18175, A0A370N6R6)
